Ether lipid biosynthesis in Ursus americanus

Class: Glycerolipid metabolism. Proteins placed by automatic annotation (unreviewed entries).

Member: alkylglycerone-phosphate synthase (EC 2.5.1.26). Genes: AGPS (A0A452QND5)
  a long chain fatty alcohol + a 1-acylglycerone 3-phosphate = a 1-O-alkylglycerone 3-phosphate + a long-chain fatty acid + H(+) [RHEA:36171]
Member: alkylglycerone-phosphate synthase (EC 2.5.1.26). Genes: AGPS (A0A452QNU5)
  a long chain fatty alcohol + a 1-acylglycerone 3-phosphate = a 1-O-alkylglycerone 3-phosphate + a long-chain fatty acid + H(+) [RHEA:36171]
  1-hexadecanoylglycerone 3-phosphate + a long-chain fatty acid = a 1-acylglycerone 3-phosphate + hexadecanoate [RHEA:40727]
  1-hexadecanoylglycerone 3-phosphate + hexadecan-1-ol = 1-O-hexadecylglycerone 3-phosphate + hexadecanoate + H(+) [RHEA:40659]
